Organism: Nitrosotalea devaniterrae. Proteins placed by automatic annotation (unreviewed entries).

Sub-pathway: NAD(+) from deamido-NAD(+) (ammonia route)
Step 1 of 1: NAD(+) synthase (EC 6.3.1.5). Genes: nadE (NDEV_0813, A0A128A2L6)
  deamido-NAD(+) + NH4(+) + ATP = AMP + diphosphate + NAD(+) + H(+) [RHEA:21188]

Sub-pathway: NAD(+) from nicotinamide D-ribonucleotide
Step 1 of 1: nicotinamide-nucleotide adenylyltransferase (EC 2.7.7.1). Genes: NDEV_2062 (A0A128A640)
  beta-nicotinamide D-ribonucleotide + ATP + H(+) = diphosphate + NAD(+) [RHEA:21360]

Sub-pathway: iminoaspartate from L-aspartate (dehydrogenase route)
Step 1 of 1: aspartate dehydrogenase (EC 1.4.1.21). Genes: nadX (NDEV_1222, A0A128A3T5)
  L-aspartate + NAD(+) + H2O = oxaloacetate + NH4(+) + NADH + H(+) [RHEA:11788]
  L-aspartate + NADP(+) + H2O = oxaloacetate + NH4(+) + NADPH + H(+) [RHEA:11784]

Sub-pathway: quinolinate from iminoaspartate
Step 1 of 1: quinolinate synthase (EC 2.5.1.72). Genes: nadA (NDEV_1221, A0A128A3P8)
  iminosuccinate + dihydroxyacetone phosphate = quinolinate + phosphate + 2 H2O + H(+) [RHEA:25888]

Sub-pathway: nicotinate D-ribonucleotide from quinolinate
Step 1 of 1: nicotinate-nucleotide diphosphorylase (carboxylating) (EC 2.4.2.19). Genes: nadC (NDEV_1220, A0A128A3Q2)
  nicotinate beta-D-ribonucleotide + CO2 + diphosphate = quinolinate + 5-phospho-alpha-D-ribose 1-diphosphate + 2 H(+) [RHEA:12733]

Pathway: NAD(+) biosynthesis (cofactor biosynthesis) in Nitrosotalea devaniterrae.
